Organism: Physcomitrium patens
Source: MapMan bin assignment (MapMan store resource 542)

Bifunctional 6-phosphofructo-2-kinase and fructose-2,6-bisphosphatase (4):
pp3c16_2340v3.1, pp3c25_1530v3.1, pp3c19_20300v3.1, pp3c21_10950v3.1

MapMan bin: Carbohydrate metabolism > sucrose metabolism > regulation of sucrose/starch partitioning
Identifier: 3.1.5
Parent bin: Carbohydrate metabolism > sucrose metabolism
Child terms with annotated genes: Carbohydrate metabolism > sucrose metabolism > regulation of sucrose/starch partitioning > bifunctional 6-phosphofructo-2-kinase and fructose-2,6-bisphosphatase (4)
